cell > cycle > peptidylprolyl isomerase;protein > assembly and cofactor ligation;protein
Chlamydomonas reinhardtii, MapMan bin assignment (MapMan 3, JGI v5.5)

Parent bin: cell > cycle > peptidylprolyl isomerase;protein
Child terms with annotated genes: cell > cycle > peptidylprolyl isomerase;protein > assembly and cofactor ligation;protein > folding (1)

cell > cycle > peptidylprolyl isomerase;protein > assembly and cofactor ligation;protein > folding (1):
- CHLRE_16g675500v5 (uncharacterized protein)
